MapMan bin: Cytoskeleton organisation > microfilament network > actin polymerisation > SCAR/WAVE ARP2/3-activating complex > component ABIL
Species: Lupinus albus
Database: MapMan bin assignment (PLAZA 5.0)
Identifier: 20.2.2.2.5
Parent bin: Cytoskeleton organisation > microfilament network > actin polymerisation > SCAR/WAVE ARP2/3-activating complex

Genes assigned to this bin (6):
- Lalb_Chr22g0352711
- Lalb_Chr05g0222971
- Lalb_Chr08g0240151
- Lalb_Chr17g0338921
- Lalb_Chr11g0066971
- Lalb_Chr10g0096551
